Glycine and Serine Metabolism in Sinomonas mesophila MPKL 26
Subsystem of EMBL GEMs Sinomonas mesophila MPKL 26, a genome-scale metabolic model of Sinomonas mesophila MPKL 26. It holds 11 reactions and 16 genes.
The model file names no subsystems; reactions are grouped by the subsystem or pathway that their identifiers have in BiGG, VMH, KEGG or MetaCyc, so a group may be only a fragment of its pathway.

- NADP+ + D-Serine <=> 2-Aminomalonate semialdehyde + H+ + NADPH in the cytosol. D-serine dehydrogenase, encoded by WP_077488353.1.
- NADP+ + L-Serine <=> 2-Aminomalonate semialdehyde + H+ + NADPH in the cytosol. L-serine dehydrogenase (EC 1.1.1.276), encoded by WP_077488353.1.
- ATP + (R)-Glycerate => D-Glycerate 2-phosphate + ADP + H+ in the cytosol. Glycerate kinase (EC 2.7.1.31), encoded by WP_077488241.1 or WP_077488966.1.
- 3-Phospho-D-glycerate + NAD+ => 3-Phosphohydroxypyruvate + H+ + NADH in the cytosol. Phosphoglycerate dehydrogenase (EC 1.1.1.95), encoded by WP_077487638.1 or WP_077488354.1 or WP_077488425.1.
- 3-Phosphohydroxypyruvate + L-Glutamate => 2-Oxoglutarate + O-Phospho-L-serine in the cytosol. Phosphoserine transaminase (EC 2.6.1.52), encoded by WP_077490800.1.
- H2O + O-Phospho-L-serine => Phosphate + L-Serine in the cytosol. Phosphoserine phosphatase (L-serine) (EC 3.1.3.3), encoded by WP_077488497.1 or WP_077489064.1.
- L-Serine + 5,6,7,8-Tetrahydrofolate <=> Glycine + H2O + 5,10-Methylenetetrahydrofolate in the cytosol. Glycine hydroxymethyltransferase, reversible (EC 2.1.2.1), encoded by WP_077490358.1 or WP_077490784.1.
- Acetyl-CoA + Glycine <=> L-2-Amino-3-oxobutanoate + CoA in the cytosol. Glycine C-acetyltransferase (EC 2.3.1.37), encoded by WP_077489714.1.
- L-Serine => Ammonium + Pyruvate in the cytosol. L-serine deaminase (EC 4.3.1.19), encoded by WP_077490314.1 or WP_077490844.1 or WP_077490849.1.
- D-Serine => Ammonium + Pyruvate in the cytosol. D-serine deaminase (EC 4.3.1.18), encoded by WP_077490849.1.
- NAD+ + L-Threonine => L-2-Amino-3-oxobutanoate + H+ + NADH in the cytosol. L-threonine dehydrogenase (EC 1.1.1.103), encoded by WP_077489715.1.